# Dioxin degradation - Paracidovorax avenae
KEGG pathway aaa00621
Organism: Paracidovorax avenae (Prokaryotes > Bacteria > Betaproteobacteria > Paracidovorax)
The steps and any description are KEGG's general ones. This genome's genes are matched to them by orthology.
Class: Metabolism > Xenobiotics biodegradation and metabolism

Reactions
2-Hydroxy-2,4-pentadienoate => 4-Hydroxy-2-oxopentanoate. 2-Hydroxy-2,4-pentadienoate + H2O <=> 4-Hydroxy-2-oxopentanoate (R02601, EC 4.2.1.80). Catalysed by 2-keto-4-pentenoate hydratase: Acav_1814.
2-Hydroxymuconate <=> gamma-Oxalocrotonate (R03966, EC 5.3.2.6). Catalysed by 4-oxalocrotonate tautomerase: Acav_0466, Acav_3334.
